Protein homeostasis > protein quality control > plastidial Hsp70 chaperone system
Solanum lycopersicum, MapMan bin assignment (MapMan store resource 539)

Identifier: 19.1.4
Parent bin: Protein homeostasis > protein quality control
Child terms with annotated genes: Protein homeostasis > protein quality control > plastidial Hsp70 chaperone system > chaperone (cpHsc70) (2); Protein homeostasis > protein quality control > plastidial Hsp70 chaperone system > co-chaperone (Hsp40) (3); Protein homeostasis > protein quality control > plastidial Hsp70 chaperone system > nucleotide exchange factor (CGE) (2)

Protein homeostasis > protein quality control > plastidial Hsp70 chaperone system > chaperone (cpHsc70) (2):
- HSP70 (heat shock protein 70)
- LOC101265681 (stromal 70 kDa heat shock-related protein, chloroplastic)

Protein homeostasis > protein quality control > plastidial Hsp70 chaperone system > co-chaperone (Hsp40) (3):
- LOC101246094 (chaperone protein dnaJ A7A, chloroplastic-like)
- LOC101249164 (uncharacterized LOC101249164)
- LOC101268084 (uncharacterized LOC101268084)

Protein homeostasis > protein quality control > plastidial Hsp70 chaperone system > nucleotide exchange factor (CGE) (2):
- LOC101256931 (uncharacterized LOC101256931)
- Solyc11g013390
